EMBL GEMs Roseospirillum parvum 930I: TCA cycle
Organism: Roseospirillum parvum 930I
4 reactions and 5 genes.
The model file names no subsystems; reactions are grouped by the subsystem or pathway that their identifiers have in BiGG, VMH, KEGG or MetaCyc, so a group may be only a fragment of its pathway.

1. 2-oxoglutarate synthase (rev) (OOR3r), EC 1.2.7.3
   2-Oxoglutarate + CoA + H+ + Oxidized ferredoxin → CO2 + Succinyl-CoA + Reduced ferredoxin  (cytosol)
   Genes: WP_092617191.1 and WP_092617194.1

2. Pyruvate carboxylase (PC), EC 6.4.1.1
   ATP + Bicarbonate + Pyruvate → ADP + H+ + Oxaloacetate + Phosphate  (cytosol)
   Genes: WP_092617823.1

3. Pyruvate dehydrogenase (dihydrolipoamide dehydrogenase) reversible (PDHcr), EC 1.8.1.4
   NAD+ + Dihydrolipoamide → H+ + NADH + Lipoamide  (cytosol)
   Genes: WP_092618670.1

4. Oxoglutarate dehydrogenase (lipoamide) (AKGDa), EC 1.2.4.2
   2-Oxoglutarate + H+ + Lipoamide ⇌ CO2 + S Succinyldihydrolipoamide  (cytosol)
   Genes: WP_092618677.1